Target: Hnrnph3
Organism: Mus musculus (translated from human by orthology)
Identifier: D3Z3N4

Regulation collected from pathway and interaction resources:
- Pim2 acts on Hnrnph3 [HPRD, PhosphoPoint, SPIKE; PMID 16169070, 16713569]
- Stk24 (Serine/threonine-protein kinase 24) activates Hnrnph3 [SPIKE, Wang; PMID 17145710, 17353931]
- Foxp3 (Forkhead box protein P3) regulates transcription of Hnrnph3 [HTRIdb; PMID 20554955]
- Binding partners, no direction known: Anxa11 [HPRD, SPIKE; PMID 16169070]; Ccl11 [HPRD, SPIKE; PMID 16169070]; Ccl7 [HPRD, SPIKE; PMID 16169070]; Crmp1 [HPRD, SPIKE; PMID 16169070]; Eef1g [HPRD, SPIKE; PMID 16169070]; Erg28 [HPRD, SPIKE; PMID 16169070]; Hnrnpa1 [HINT, IntAct, Lit-BM-17; PMID 22446626, 26496610, 22365833, 25324306]; Kat5 [HPRD, SPIKE; PMID 16169070]; Rps4x [HPRD, SPIKE; PMID 16169070]; Ttr [HPRD, SPIKE; PMID 16169070]; Utp14a [HPRD, SPIKE; PMID 16169070]; Zmym2 [HPRD, SPIKE; PMID 15975576]